Carbon fixation in photosynthetic organisms - Agrobacterium vitis VAT03-9
KEGG pathway avv00710
Organism: Agrobacterium vitis VAT03-9 (Prokaryotes > Bacteria > Alphaproteobacteria > Agrobacterium)
Derived from the reference map by orthology, which does not show that the pathway is active here.
Class: Metabolism > Energy metabolism

CAM (Crassulacean acid metabolism), light (module M00169, complete in this genome)
Step 1: (S)-Malate <=> Pyruvate + CO2. (S)-Malate + NADP+ <=> Pyruvate + CO2 + NADPH + H+ (R00216, EC 1.1.1.40). Catalysed by malate dehydrogenase (oxaloacetate-decarboxylating)(NADP+): maeB (RvVAT039_30130).
Step 2: Pyruvate => Phosphoenolpyruvate. ATP + Pyruvate + Orthophosphate <=> AMP + Phosphoenolpyruvate + Diphosphate (R00206, EC 2.7.9.1). Catalysed by pyruvate, orthophosphate dikinase: ppdK (RvVAT039_24380).

Reductive pentose phosphate cycle (Calvin cycle) (module M00165, partly present)
Step 1: CO2 + D-Ribulose 1,5-bisphosphate => 3-Phospho-D-glycerate. Reaction R00024. No gene is listed for this step.
Step 2: 3-Phospho-D-glycerate => 3-Phospho-D-glyceroyl phosphate. ATP + 3-Phospho-D-glycerate <=> ADP + 3-Phospho-D-glyceroyl phosphate (R01512, EC 2.7.2.3). Catalysed by phosphoglycerate kinase: pgk (RvVAT039_09810).
Step 3: 3-Phospho-D-glyceroyl phosphate => D-Glyceraldehyde 3-phosphate. D-Glyceraldehyde 3-phosphate + Orthophosphate + NAD+ <=> 3-Phospho-D-glyceroyl phosphate + NADH + H+ (R01061, EC 1.2.1.12). Catalysed by glyceraldehyde 3-phosphate dehydrogenase (phosphorylating): gapB (RvVAT039_09730).
Step 4: D-Glyceraldehyde 3-phosphate <=> Glycerone phosphate (R01015, EC 5.3.1.1). Catalysed by triosephosphate isomerase (TIM): tpiA (RvVAT039_32750).
Step 5: D-Glyceraldehyde 3-phosphate + Glycerone phosphate => D-Fructose 1,6-bisphosphate. D-Fructose 1,6-bisphosphate <=> Glycerone phosphate + D-Glyceraldehyde 3-phosphate (R01068, EC 4.1.2.13). Catalysed by fructose-bisphosphate aldolase, class I: RvVAT039_09820.
Step 6: D-Fructose 1,6-bisphosphate => D-Fructose 6-phosphate. Reaction R00762. No gene is listed for this step.
Step 7: D-Fructose 6-phosphate + D-Glyceraldehyde 3-phosphate <=> D-Erythrose 4-phosphate + D-Xylulose 5-phosphate (R01067, EC 2.2.1.1). Catalysed by transketolase: RvVAT039_09740.
Step 8: D-Erythrose 4-phosphate + Glycerone phosphate => Sedoheptulose 1,7-bisphosphate. Sedoheptulose 1,7-bisphosphate <=> Glycerone phosphate + D-Erythrose 4-phosphate (R01829, EC 4.1.2.13). Catalysed by fructose-bisphosphate aldolase, class I: RvVAT039_09820.
Step 9: From the product of step 7: D-Erythrose 4-phosphate + D-Fructose 6-phosphate => Sedoheptulose 7-phosphate + D-Glyceraldehyde 3-phosphate. Sedoheptulose 7-phosphate + D-Glyceraldehyde 3-phosphate <=> D-Erythrose 4-phosphate + D-Fructose 6-phosphate (R08575, EC 2.2.1.2). Catalysed by transaldolase: tal (RvVAT039_11280).
Step 10: From the product of step 8: Sedoheptulose 1,7-bisphosphate => Sedoheptulose 7-phosphate. Reaction R01845. No gene is listed for this step.
Step 11: Sedoheptulose 7-phosphate + D-Glyceraldehyde 3-phosphate <=> D-Ribose 5-phosphate + D-Xylulose 5-phosphate (R01641, EC 2.2.1.1). Catalysed by transketolase: RvVAT039_09740.
Step 12: D-Ribose 5-phosphate <=> D-Ribulose 5-phosphate (R01056, EC 5.3.1.6). Catalysed by ribose 5-phosphate isomerase A: rpiA (RvVAT039_31600).
Step 13: From the product of step 11: D-Xylulose 5-phosphate => D-Ribulose 5-phosphate. D-Ribulose 5-phosphate <=> D-Xylulose 5-phosphate (R01529, EC 5.1.3.1). Catalysed by ribulose-phosphate 3-epimerase: rpe (RvVAT039_33790).
Step 14: D-Ribulose 5-phosphate => D-Ribulose 1,5-bisphosphate. Reaction R01523. No gene is listed for this step.

Further reactions
Oxaloacetate => (S)-Malate. (S)-Malate + NAD+ <=> Oxaloacetate + NADH + H+ (R00342, EC 1.1.1.37). Catalysed by malate dehydrogenase: mdh (RvVAT039_14520).
Oxaloacetate => Phosphoenolpyruvate. ATP + Oxaloacetate <=> ADP + Phosphoenolpyruvate + CO2 (R00341, EC 4.1.1.49). Catalysed by phosphoenolpyruvate carboxykinase (ATP): pckA (RvVAT039_17020).

Modules complete in this genome
CAM (Crassulacean acid metabolism), light (M00169)
